L-phenylalanine biosynthesis in Vagococcus fluvialis bH819

Class: Amino-acid biosynthesis. Proteins placed by automatic annotation (unreviewed entries).

Sub-pathway: phenylpyruvate from prephenate
Step 1 of 1: prephenate dehydratase (EC 4.2.1.51). Genes: pheA (FM121_07380, A0A1X6WNR9)
  prephenate + H(+) = 3-phenylpyruvate + CO2 + H2O [RHEA:21648]
